L-methionine biosynthesis via salvage pathway in Campylobacter upsaliensis

Class: Amino-acid biosynthesis. Proteins placed by automatic annotation (unreviewed entries).

Other members. Genes: CT510_01690 (A0A381EGJ6)
